L-tryptophan biosynthesis in Mycobacterium tuberculosis H37Ra

Class: Amino-acid biosynthesis. Proteins placed by automatic annotation (unreviewed entries).

Sub-pathway: L-tryptophan from chorismate
Step 1 of 5: anthranilate synthase (EC 4.1.3.27). Genes: trpE (MRA_1619, A5U2W5)
  chorismate + L-glutamine = anthranilate + pyruvate + L-glutamate + H(+) [RHEA:21732]
Step 5 of 5: tryptophan synthase (EC 4.2.1.20). Genes: trpB (MRA_1622, A5U2W8)
  (1S,2R)-1-C-(indol-3-yl)glycerol 3-phosphate + L-serine = D-glyceraldehyde 3-phosphate + L-tryptophan + H2O [RHEA:10532]
